EMBL GEMs Anaerocolumna xylanovorans DSM 12503: Folate Metabolism
Organism: Anaerocolumna xylanovorans DSM 12503
11 reactions and 13 genes.
The model file names no subsystems; reactions are grouped by the subsystem or pathway that their identifiers have in BiGG, VMH, KEGG or MetaCyc, so a group may be only a fragment of its pathway.

1. Alkaline phosphatase  Dihydroneopterin (AKP1), EC 3.1.3.1
   2-Amino-4-hydroxy-6-(erythro-1,2,3-trihydroxypropyl)dihydropteridine triphosphate + 3 H2O → Dihydroneopterin + 2 H+ + 3 Phosphate  (cytosol)
   Genes: WP_084558477.1

2. Formate-tetrahydrofolate ligase (FTHFLi), EC 6.3.4.3
   ATP + Formate + 5,6,7,8-Tetrahydrofolate → 10-Formyltetrahydrofolate + ADP + Phosphate  (cytosol)
   Genes: WP_073587814.1 or WP_073587827.1

3. Methenyltetrahydrofolate cyclohydrolase (MTHFC), EC 3.5.4.9
   H2O + 5,10-Methenyltetrahydrofolate ⇌ 10-Formyltetrahydrofolate + H+  (cytosol)
   Genes: WP_073587814.1

4. Glycolaldehyde dehydrogenase (GCALDD), EC 1.2.1.21
   Glycolaldehyde + H2O + Nicotinamide adenine dinucleotide → Glycolate + 2 H+ + Nicotinamide adenine dinucleotide - reduced  (cytosol)
   Genes: WP_073587263.1

5. Glycine Cleavage System (GLYCL), EC 2.1.2.10
   Glycine + Nicotinamide adenine dinucleotide + 5,6,7,8-Tetrahydrofolate → CO2 + 5,10-Methylenetetrahydrofolate + Nicotinamide adenine dinucleotide - reduced + Ammonium  (cytosol)
   Genes: WP_073587436.1 and WP_073587437.1 and WP_073587438.1 and WP_073587439.1 and WP_073588144.1

6. Methylenetetrahydrofolate dehydrogenase (NADP) (MTHFD), EC 1.5.1.5
   5,10-Methylenetetrahydrofolate + Nicotinamide adenine dinucleotide phosphate ⇌ 5,10-Methenyltetrahydrofolate + Nicotinamide adenine dinucleotide phosphate - reduced  (cytosol)
   Genes: WP_073587814.1

7. Tetrahydrofolate aminomethyltransferase (THFAT), EC 2.1.2.10
   H2O + 5,10-Methenyltetrahydrofolate → 5-Formyltetrahydrofolate + H+  (cytosol)
   Genes: WP_073590426.1

8. 5 formethyltetrahydrofolate cyclo ligase (FTHFCL), EC 6.3.3.2
   5-Formyltetrahydrofolate + ATP → ADP + 5,10-Methenyltetrahydrofolate + Phosphate  (cytosol)
   Genes: WP_073589303.1

9. 5 10 methylenetetrahydrofolatereductase  NADPH (MTHFR3), EC 1.5.1.20
   2 H+ + 5,10-Methylenetetrahydrofolate + Nicotinamide adenine dinucleotide phosphate - reduced → 5-Methyltetrahydrofolate + Nicotinamide adenine dinucleotide phosphate  (cytosol)
   Genes: WP_073589860.1

10. Dihydrofolate reductase (DHFOR2)
   7,8-Dihydrofolate + Nicotinamide adenine dinucleotide phosphate ⇌ Nicotinamide adenine dinucleotide phosphate - reduced + Folate  (cytosol)
   Genes: WP_073589566.1

11. Folate reductase (FOLR2), EC 1.5.1.3
   Nicotinamide adenine dinucleotide phosphate - reduced + Folate → 7,8-Dihydrofolate + Nicotinamide adenine dinucleotide phosphate  (cytosol)
   Genes: WP_073589566.1